Organism: Medicago truncatula
Source: MapMan bin assignment (PLAZA 5.0)

Genes assigned to this bin (1):
- Medtr1g109080

MapMan bin: Protein translocation > chloroplast > thylakoid membrane Tat translocation system > component cpTatC
Identifier: 23.1.6.1
Parent bin: Protein translocation > chloroplast > thylakoid membrane Tat translocation system
